Organism: Streptomyces coelicolor A3 2 CFB NBC 0001, genome GCF_008931305.1 (Actinomycetota); 13 of 18 orthologous groups of one pathway present.

- Pgi, Glucose-6-phosphate isomerase (COG0166; EC 5.3.1.9): FQ762_RS09905 (WP_011028056.1, 551 aa), FQ762_RS34380 (WP_011031083.1, 550 aa)
  alpha-D-glucose 6-phosphate = beta-D-fructose 6-phosphate
- OxdD, Oxalate decarboxylase/archaeal phosphoglucose isomerase (COG2140; EC 5.3.1.9): FQ762_RS06080 (WP_011027654.1, 177 aa)
  alpha-D-glucose 6-phosphate = beta-D-fructose 6-phosphate
- PfkA, 6-phosphofructokinase, ATP- or PPi-dependent (COG0205; EC 2.7.1.11;EC 2.7.1.90): FQ762_RS06110 (WP_003977617.1, 341 aa), FQ762_RS10825 (WP_003976696.1, 342 aa), FQ762_RS28055 (WP_003973572.1, 341 aa)
  beta-D-fructose 6-phosphate + ATP = beta-D-fructose 1,6-bisphosphate + ADP + H(+); beta-D-fructose 6-phosphate + diphosphate = beta-D-fructose 1,6-bisphosphate + phosphate + H(+)
- RbsK, 6-phosphofructokinase, ribokinase family (COG0524; EC 2.7.1.11): FQ762_RS04230 (WP_262377085.1, 335 aa), FQ762_RS09980 (WP_011028065.1, 302 aa), FQ762_RS10060 (WP_003976847.1, 311 aa), FQ762_RS11020 (WP_016326033.1, 324 aa), FQ762_RS13005 (WP_003976263.1, 378 aa), FQ762_RS14090 (WP_011028558.1, 306 aa), FQ762_RS17905 (WP_011029013.1, 333 aa), FQ762_RS18005 (WP_011029030.1, 326 aa), FQ762_RS25790 (WP_011029988.1, 351 aa), FQ762_RS36025 (WP_003972167.1, 320 aa)
  beta-D-fructose 6-phosphate + ATP = beta-D-fructose 1,6-bisphosphate + ADP + H(+)
- Fba, Fructose bisphosphate aldolase, class II (COG0191; EC 4.1.2.13): FQ762_RS18810 (WP_011029142.1, 343 aa), FQ762_RS30295 (WP_011030498.1, 282 aa)
  beta-D-fructose 1,6-bisphosphate = D-glyceraldehyde 3-phosphate + dihydroxyacetone phosphate
- FbaB, Fructose bisphosphate aldolase, class IA (COG1830; EC 4.1.2.13): FQ762_RS36020 (WP_173943991.1, 296 aa)
  beta-D-fructose 1,6-bisphosphate = D-glyceraldehyde 3-phosphate + dihydroxyacetone phosphate
- TpiA, Triosephosphate isomerase (COG0149; EC 5.3.1.1): FQ762_RS02860 (WP_011027216.1, 259 aa), FQ762_RS09920 (WP_003976873.1, 258 aa)
  D-glyceraldehyde 3-phosphate = dihydroxyacetone phosphate
- GapA, Glyceraldehyde-3-phosphate dehydrogenase (COG0057; EC 1.2.1.12): FQ762_RS09930 (WP_003976871.1, 336 aa), FQ762_RS36350 (WP_003972104.1, 481 aa), FQ762_RS38755 (WP_003971634.1, 332 aa)
  D-glyceraldehyde 3-phosphate + phosphate + NAD(+) = (2R)-3-phospho-glyceroyl phosphate + NADH + H(+)
- Pgk, 3-phosphoglycerate kinase (COG0126; EC 2.7.2.3): FQ762_RS09925 (WP_011028057.1, 403 aa)
  (2R)-3-phosphoglycerate + ATP = (2R)-3-phospho-glyceroyl phosphate + ADP
- GpmA, Phosphoglycerate mutase, BPG-dependent (COG0588; EC 5.4.2.11): FQ762_RS21785 (WP_003974762.1, 253 aa)
  (2R)-2-phosphoglycerate = (2R)-3-phosphoglycerate
- GpmI, Phosphoglycerate mutase, BPG-independent (COG0696; EC 5.4.2.12): FQ762_RS35200 (WP_011031205.1, 511 aa)
  (2R)-2-phosphoglycerate = (2R)-3-phosphoglycerate
- Eno, Enolase (COG0148; EC 4.2.1.11): FQ762_RS15925 (WP_003975715.1, 426 aa), FQ762_RS39395 (WP_011031794.1, 434 aa)
  (2R)-2-phosphoglycerate = phosphoenolpyruvate + H2O
- PykF, Pyruvate kinase (COG0469; EC 2.7.1.40): FQ762_RS10290 (WP_011028096.1, 478 aa), FQ762_RS28040 (WP_003973575.1, 476 aa)
  pyruvate + ATP = phosphoenolpyruvate + ADP + H(+)
Not found in this genome: Glk (COG0837), Hxk (COG5026), Pfk2 (COG4809), Fba1 (COG3588), ApgM (COG3635)

Pathway or system: Glycolysis.
